A KEGG organism pathway
Organism: Dissulfurimicrobium hydrothermale (Prokaryotes > Bacteria > Deltaproteobacteria > Dissulfurimicrobium)
Derived from the reference map by orthology, which does not show that the pathway is active here.

Reaction sequence 1:
(1) L-Aspartate => 4-Phospho-L-aspartate. ATP + L-Aspartate <=> ADP + 4-Phospho-L-aspartate (R00480, EC 2.7.2.4). Catalysed by aspartate kinase: LGS26_08790.
(2) 4-Phospho-L-aspartate => L-Aspartate 4-semialdehyde. L-Aspartate 4-semialdehyde + Orthophosphate + NADP+ <=> 4-Phospho-L-aspartate + NADPH + H+ (R02291, EC 1.2.1.11). Catalysed by aspartate-semialdehyde dehydrogenase: LGS26_03830.
(3) L-Aspartate 4-semialdehyde => (2S,4S)-4-Hydroxy-2,3,4,5-tetrahydrodipicolinate. L-Aspartate 4-semialdehyde + Pyruvate <=> (2S,4S)-4-Hydroxy-2,3,4,5-tetrahydrodipicolinate + H2O (R10147, EC 4.3.3.7). Catalysed by 4-hydroxy-tetrahydrodipicolinate synthase: dapA (LGS26_04615).
(4) (2S,4S)-4-Hydroxy-2,3,4,5-tetrahydrodipicolinate => 2,3,4,5-Tetrahydrodipicolinate. 2,3,4,5-Tetrahydrodipicolinate + NAD+ + H2O <=> (2S,4S)-4-Hydroxy-2,3,4,5-tetrahydrodipicolinate + NADH + H+ (R04198, EC 1.17.1.8). Catalysed by 4-hydroxy-tetrahydrodipicolinate reductase: dapB (LGS26_04620). Alternatively: 2,3,4,5-Tetrahydrodipicolinate + NADP+ + H2O <=> (2S,4S)-4-Hydroxy-2,3,4,5-tetrahydrodipicolinate + NADPH + H+ (R04199, EC 1.17.1.8). Catalysed by 4-hydroxy-tetrahydrodipicolinate reductase: dapB.
(5) 2,3,4,5-Tetrahydrodipicolinate <=> LL-2,6-Diaminoheptanedioate. LL-2,6-Diaminoheptanedioate + 2-Oxoglutarate <=> 2,3,4,5-Tetrahydrodipicolinate + L-Glutamate + H2O (R07613, EC 2.6.1.83). Catalysed by LL-diaminopimelate aminotransferase: LGS26_04630.
(6) LL-2,6-Diaminoheptanedioate <=> meso-2,6-Diaminoheptanedioate (R02735, EC 5.1.1.7). Catalysed by diaminopimelate epimerase: dapF (LGS26_09135).
(7) meso-2,6-Diaminoheptanedioate => L-Lysine. meso-2,6-Diaminoheptanedioate <=> L-Lysine + CO2 (R00451, EC 4.1.1.20). Catalysed by diaminopimelate decarboxylase: lysA (LGS26_09130).

Further reactions:
N-Succinyl-2-L-amino-6-oxoheptanedioate <=> N-Succinyl-LL-2,6-diaminoheptanedioate. N-Succinyl-LL-2,6-diaminoheptanedioate + 2-Oxoglutarate <=> N-Succinyl-2-L-amino-6-oxoheptanedioate + L-Glutamate (R04475, EC 2.6.1.17). Catalysed by acetylornithine/N-succinyldiaminopimelate aminotransferase: LGS26_02800.
meso-2,6-Diaminoheptanedioate => UDP-N-acetylmuramoyl-L-alanyl-gamma-D-glutamyl-meso-2,6-diaminopimelate. ATP + UDP-N-acetylmuramoyl-L-alanyl-D-glutamate + meso-2,6-Diaminoheptanedioate <=> ADP + Orthophosphate + UDP-N-acetylmuramoyl-L-alanyl-gamma-D-glutamyl-meso-2,6-diaminopimelate (R02788, EC 6.3.2.13). Catalysed by MurE/MurF fusion protein: LGS26_05150.
UDP-N-acetylmuramoyl-L-alanyl-gamma-D-glutamyl-meso-2,6-diaminopimelate => UDP-N-acetylmuramoyl-L-alanyl-D-glutamyl-6-carboxy-L-lysyl-D-alanyl-D-alanine. ATP + UDP-N-acetylmuramoyl-L-alanyl-gamma-D-glutamyl-meso-2,6-diaminopimelate + D-Alanyl-D-alanine <=> ADP + Orthophosphate + UDP-N-acetylmuramoyl-L-alanyl-D-glutamyl-6-carboxy-L-lysyl-D-alanyl-D-alanine (R04617, EC 6.3.2.10). Catalysed by MurE/MurF fusion protein: LGS26_05150.
L-Homoserine <=> L-Aspartate 4-semialdehyde. L-Homoserine + NAD+ <=> L-Aspartate 4-semialdehyde + NADH + H+ (R01773, EC 1.1.1.3). Catalysed by homoserine dehydrogenase: LGS26_04580.
L-Homoserine <=> L-Aspartate 4-semialdehyde. L-Homoserine + NADP+ <=> L-Aspartate 4-semialdehyde + NADPH + H+ (R01775, EC 1.1.1.3). Catalysed by homoserine dehydrogenase: LGS26_04580.

This pathway is Lysine biosynthesis - Dissulfurimicrobium hydrothermale.
KEGG pathway dhr00300
Class: Metabolism > Amino acid metabolism

Modules complete in this genome:
Lysine biosynthesis, DAP aminotransferase pathway, aspartate => lysine (M00527)
